Organism: Ceratophyllum demersum
Source: MapMan bin assignment (PLAZA 5.0)

Genes assigned to this bin (6):
CDE10G0509, CDE05G2271, CDE10G0341, CDE09G1342, CDE02G2277, CDE10G1095

MapMan bin: Cell wall organisation > cell wall proteins > hydroxyproline-rich glycoprotein activities > arabinogalactan-protein activities > Xylogen-type arabinogalactan protein (XYP/XYLP)
Identifier: 21.4.1.1.4
Parent bin: Cell wall organisation > cell wall proteins > hydroxyproline-rich glycoprotein activities > arabinogalactan-protein activities
